Purine metabolism - Pandoraea commovens
KEGG pathway pcom00230
Organism: Pandoraea commovens (Prokaryotes > Bacteria > Betaproteobacteria > Pandoraea)
Derived from the reference map by orthology, which does not show that the pathway is active here.
Class: Metabolism > Nucleotide metabolism

De novo purine biosynthesis, PRPP + glutamine => IMP (module M00048, complete in this genome)
(1) 5-Phospho-alpha-D-ribose 1-diphosphate + L-Glutamine => 5-Phosphoribosylamine. 5-Phosphoribosylamine + Diphosphate + L-Glutamate <=> L-Glutamine + 5-Phospho-alpha-D-ribose 1-diphosphate + H2O (R01072, EC 2.4.2.14). Catalysed by amidophosphoribosyltransferase: purF (NTU39_10645).
(2) 5-Phosphoribosylamine => 5'-Phosphoribosylglycinamide. ATP + 5-Phosphoribosylamine + Glycine <=> ADP + Orthophosphate + 5'-Phosphoribosylglycinamide (R04144, EC 6.3.4.13). Catalysed by phosphoribosylamine---glycine ligase: purD (NTU39_20520).
(3) 5'-Phosphoribosylglycinamide => 5'-Phosphoribosyl-N-formylglycinamide. 10-Formyltetrahydrofolate + 5'-Phosphoribosylglycinamide <=> Tetrahydrofolate + 5'-Phosphoribosyl-N-formylglycinamide (R04325, EC 2.1.2.2). Catalysed by phosphoribosylglycinamide formyltransferase 1: purN (NTU39_21030). Alternatively: Formate + ATP + 5'-Phosphoribosylglycinamide <=> ADP + Orthophosphate + 5'-Phosphoribosyl-N-formylglycinamide (R06974, EC 6.3.1.21). Catalysed by phosphoribosylglycinamide formyltransferase 2: purT (NTU39_11260).
(4) 5'-Phosphoribosyl-N-formylglycinamide => 2-(Formamido)-N1-(5'-phosphoribosyl)acetamidine. ATP + 5'-Phosphoribosyl-N-formylglycinamide + L-Glutamine + H2O <=> ADP + Orthophosphate + 2-(Formamido)-N1-(5'-phosphoribosyl)acetamidine + L-Glutamate (R04463, EC 6.3.5.3). Catalysed by phosphoribosylformylglycinamidine synthase: purL (NTU39_15415).
(5) 2-(Formamido)-N1-(5'-phosphoribosyl)acetamidine => Aminoimidazole ribotide. ATP + 2-(Formamido)-N1-(5'-phosphoribosyl)acetamidine <=> ADP + Orthophosphate + Aminoimidazole ribotide (R04208, EC 6.3.3.1). Catalysed by phosphoribosylformylglycinamidine cyclo-ligase: purM (NTU39_21380).
(6) Aminoimidazole ribotide => 5-Carboxyamino-1-(5-phospho-D-ribosyl)imidazole. ATP + Aminoimidazole ribotide + HCO3- <=> ADP + Orthophosphate + 5-Carboxyamino-1-(5-phospho-D-ribosyl)imidazole (R07404, EC 6.3.4.18). Catalysed by 5-(carboxyamino)imidazole ribonucleotide synthase: NTU39_19775.
(7) 5-Carboxyamino-1-(5-phospho-D-ribosyl)imidazole <=> 1-(5-Phospho-D-ribosyl)-5-amino-4-imidazolecarboxylate (R07405, EC 5.4.99.18). Catalysed by 5-(carboxyamino)imidazole ribonucleotide mutase: purE (NTU39_19780).
(8) 1-(5-Phospho-D-ribosyl)-5-amino-4-imidazolecarboxylate <=> 1-(5'-Phosphoribosyl)-5-amino-4-(N-succinocarboxamide)-imidazole. ATP + 1-(5-Phospho-D-ribosyl)-5-amino-4-imidazolecarboxylate + L-Aspartate <=> ADP + Orthophosphate + 1-(5'-Phosphoribosyl)-5-amino-4-(N-succinocarboxamide)-imidazole (R04591, EC 6.3.2.6). Catalysed by phosphoribosylaminoimidazole-succinocarboxamide synthase: NTU39_19785.
(9) 1-(5'-Phosphoribosyl)-5-amino-4-(N-succinocarboxamide)-imidazole <=> 1-(5'-Phosphoribosyl)-5-amino-4-imidazolecarboxamide. 1-(5'-Phosphoribosyl)-5-amino-4-(N-succinocarboxamide)-imidazole <=> Fumarate + 1-(5'-Phosphoribosyl)-5-amino-4-imidazolecarboxamide (R04559, EC 4.3.2.2). Catalysed by adenylosuccinate lyase: purB (NTU39_05110).
(10) 1-(5'-Phosphoribosyl)-5-amino-4-imidazolecarboxamide => 1-(5'-Phosphoribosyl)-5-formamido-4-imidazolecarboxamide. 10-Formyltetrahydrofolate + 1-(5'-Phosphoribosyl)-5-amino-4-imidazolecarboxamide <=> Tetrahydrofolate + 1-(5'-Phosphoribosyl)-5-formamido-4-imidazolecarboxamide (R04560, EC 2.1.2.3). Catalysed by phosphoribosylaminoimidazolecarboxamide formyltransferase / IMP cyclohydrolase: purH (NTU39_23465).
(11) 1-(5'-Phosphoribosyl)-5-formamido-4-imidazolecarboxamide <=> IMP. IMP + H2O <=> 1-(5'-Phosphoribosyl)-5-formamido-4-imidazolecarboxamide (R01127, EC 3.5.4.10). Catalysed by phosphoribosylaminoimidazolecarboxamide formyltransferase / IMP cyclohydrolase: purH.

Purine degradation, xanthine => urea (module M00546, complete in this genome)
(1) Xanthine => Urate. Xanthine + NAD+ + H2O <=> Urate + NADH + H+ (R02103, EC 1.17.1.4). Catalysed by xanthine dehydrogenase small subunit: xdhA (NTU39_18585); xanthine dehydrogenase large subunit: xdhB (NTU39_18590).
(2) Urate => 5-Hydroxyisourate. Urate + NADH + H+ + Oxygen <=> 5-Hydroxyisourate + NAD+ + H2O (R09514, EC 1.14.13.113). Catalysed by FAD-dependent urate hydroxylase: NTU39_20115.
(3) 5-Hydroxyisourate => 5-Hydroxy-2-oxo-4-ureido-2,5-dihydro-1H-imidazole-5-carboxylate. 5-Hydroxyisourate + H2O <=> 5-Hydroxy-2-oxo-4-ureido-2,5-dihydro-1H-imidazole-5-carboxylate (R06601, EC 3.5.2.17). Catalysed by 5-hydroxyisourate hydrolase: uraH (NTU39_05885), uraH (NTU39_12395).
(4) 5-Hydroxy-2-oxo-4-ureido-2,5-dihydro-1H-imidazole-5-carboxylate => (S)-Allantoin. 5-Hydroxy-2-oxo-4-ureido-2,5-dihydro-1H-imidazole-5-carboxylate <=> (S)-Allantoin + CO2 (R06604, EC 4.1.1.97). Catalysed by 2-oxo-4-hydroxy-4-carboxy-5-ureidoimidazoline decarboxylase: uraD (NTU39_12350).
(5) (S)-Allantoin <=> Allantoate. (S)-Allantoin + H2O <=> Allantoate (R02425, EC 3.5.2.5). Catalysed by allantoinase: puuE (NTU39_12345).
(6) Allantoate <=> Urea. Allantoate + H2O <=> (S)-Ureidoglycolate + Urea (R02422, EC 3.5.3.4). Catalysed by allantoicase: alc (NTU39_12355), alc (NTU39_18140).

Adenine ribonucleotide degradation, AMP => Urate (module M00958, complete in this genome)
(1) AMP => IMP. Reaction R00181. No gene is listed for this step.
(2) IMP => Inosine. IMP + H2O <=> Inosine + Orthophosphate (R01126, EC 3.1.3.5). Catalysed by 5'-nucleotidase: NTU39_04635; 5'/3'-nucleotidase: surE (NTU39_10955).
(3) From the substrate of step 1: AMP => Adenosine. AMP + H2O <=> Adenosine + Orthophosphate (R00183, EC 3.1.3.5). Catalysed by 5'-nucleotidase: NTU39_04635; 5'/3'-nucleotidase: surE.
(4) Adenosine => Inosine. Adenosine + H2O <=> Inosine + Ammonia (R01560, EC 3.5.4.4). Catalysed by purine-nucleoside/S-methyl-5'-thioadenosine phosphorylase / adenosine deaminase: pgeF (NTU39_15845).
(5) Inosine <=> Hypoxanthine. Inosine + Orthophosphate <=> Hypoxanthine + alpha-D-Ribose 1-phosphate (R01863, EC 2.4.2.1). Catalysed by purine-nucleoside/S-methyl-5'-thioadenosine phosphorylase / adenosine deaminase: pgeF; purine/pyrimidine-nucleoside phosphorylase: NTU39_21240.
(6) Hypoxanthine => Xanthine. Hypoxanthine + NAD+ + H2O <=> Xanthine + NADH + H+ (R01768, EC 1.17.1.4). Catalysed by xanthine dehydrogenase small subunit: xdhA; xanthine dehydrogenase large subunit: xdhB.
(7) Xanthine => Urate. Reaction R02103 (xdhA, xdhB), as in step 1 of module M00546.

Guanine ribonucleotide biosynthesis, IMP => GDP,GTP (module M00050, complete in this genome)
(1) IMP => Xanthosine 5'-phosphate. IMP + NAD+ + H2O <=> Xanthosine 5'-phosphate + NADH + H+ (R01130, EC 1.1.1.205). Catalysed by IMP dehydrogenase: guaB (NTU39_12250).
(2) Xanthosine 5'-phosphate => GMP. ATP + Xanthosine 5'-phosphate + Ammonia <=> AMP + Diphosphate + GMP (R01230, EC 6.3.5.2). Catalysed by GMP synthase (glutamine-hydrolysing): guaA (NTU39_12260), NTU39_15860. Alternatively: ATP + Xanthosine 5'-phosphate + L-Glutamine + H2O <=> AMP + Diphosphate + GMP + L-Glutamate (R01231, EC 6.3.5.2). Catalysed by GMP synthase (glutamine-hydrolysing): guaA, NTU39_15860.
(3) GMP <=> GDP. ATP + GMP <=> ADP + GDP (R00332, EC 2.7.4.8). Catalysed by guanylate kinase: gmk (NTU39_16755).
(4) GDP <=> GTP. ATP + GDP <=> ADP + GTP (R00330, EC 2.7.4.6). Catalysed by nucleoside-diphosphate kinase: ndk (NTU39_10990).

Adenine ribonucleotide biosynthesis, IMP => ADP,ATP (module M00049, complete in this genome)
(1) IMP => N6-(1,2-Dicarboxyethyl)-AMP. GTP + IMP + L-Aspartate <=> GDP + Orthophosphate + N6-(1,2-Dicarboxyethyl)-AMP (R01135, EC 6.3.4.4). Catalysed by adenylosuccinate synthase: NTU39_03020, NTU39_09345, NTU39_11060.
(2) N6-(1,2-Dicarboxyethyl)-AMP => AMP. N6-(1,2-Dicarboxyethyl)-AMP <=> Fumarate + AMP (R01083, EC 4.3.2.2). Catalysed by adenylosuccinate lyase: purB.
(3) AMP <=> ADP. ATP + AMP <=> 2 ADP (R00127, EC 2.7.4.3). Catalysed by adenylate kinase: adk (NTU39_21200).
(4) ADP <=> ATP. ATP + NDP <=> ADP + Nucleoside triphosphate (R00331, EC 2.7.4.6). Catalysed by nucleoside-diphosphate kinase: ndk.

Deoxyribonucleotide biosynthesis, ADP/GDP/CDP/UDP => dATP/dGTP/dCTP/dUTP (module M00053, complete in this genome)
(1) ADP => dADP. dADP + Thioredoxin disulfide + H2O <=> Thioredoxin + ADP (R02017, EC 1.17.4.1). Catalysed by ribonucleoside-diphosphate reductase alpha chain: NTU39_23735; ribonucleoside-diphosphate reductase beta chain: NTU39_23725.
(2) dADP <=> dATP. ATP + dADP <=> ADP + dATP (R01137, EC 2.7.4.6). Catalysed by nucleoside-diphosphate kinase: ndk.
(3) New starting compound: GDP => dGDP. dGDP + Thioredoxin disulfide + H2O <=> GDP + Thioredoxin (R02019, EC 1.17.4.1). Catalysed by ribonucleoside-diphosphate reductase alpha chain: NTU39_23735; ribonucleoside-diphosphate reductase beta chain: NTU39_23725.
(4) dGDP <=> dGTP. ATP + dGDP <=> ADP + dGTP (R01857, EC 2.7.4.6). Catalysed by nucleoside-diphosphate kinase: ndk.
(5) New starting compound: CDP => dCDP. dCDP + Thioredoxin disulfide + H2O <=> Thioredoxin + CDP (R02024, EC 1.17.4.1). Catalysed by ribonucleoside-diphosphate reductase alpha chain: NTU39_23735; ribonucleoside-diphosphate reductase beta chain: NTU39_23725.
(6) dCDP => dCTP. ATP + dCDP <=> ADP + dCTP (R02326, EC 2.7.4.6). Catalysed by nucleoside-diphosphate kinase: ndk.
(7) New starting compound: UDP => dUDP. dUDP + Thioredoxin disulfide + H2O <=> Thioredoxin + UDP (R02018, EC 1.17.4.1). Catalysed by ribonucleoside-diphosphate reductase alpha chain: NTU39_23735; ribonucleoside-diphosphate reductase beta chain: NTU39_23725.
(8) dUDP => dUTP. ATP + dUDP <=> ADP + dUTP (R02331, EC 2.7.4.6). Catalysed by nucleoside-diphosphate kinase: ndk.

Guanine ribonucleotide degradation, GMP => Urate (module M00959, complete in this genome)
(1) GMP => Guanosine. GMP + H2O <=> Guanosine + Orthophosphate (R01227, EC 3.1.3.5). Catalysed by 5'-nucleotidase: NTU39_04635; 5'/3'-nucleotidase: surE.
(2) Guanosine <=> Guanine. Guanosine + Orthophosphate <=> Guanine + alpha-D-Ribose 1-phosphate (R02147, EC 2.4.2.1). Catalysed by purine-nucleoside/S-methyl-5'-thioadenosine phosphorylase / adenosine deaminase: pgeF; purine/pyrimidine-nucleoside phosphorylase: NTU39_21240.
(3) Guanine => Xanthine. Guanine + H2O <=> Xanthine + Ammonia (R01676, EC 3.5.4.3). Catalysed by guanine deaminase: guaD (NTU39_18610).
(4) Xanthine => Urate. Reaction R02103 (xdhA, xdhB), as in step 1 of module M00546.

Further reactions
- D-Ribose 5-phosphate => 5-Phospho-alpha-D-ribose 1-diphosphate. ATP + D-Ribose 5-phosphate <=> AMP + 5-Phospho-alpha-D-ribose 1-diphosphate (R01049, EC 2.7.6.1). Catalysed by ribose-phosphate pyrophosphokinase: NTU39_03225, NTU39_13650.
- 1-(5'-Phosphoribosyl)-5-amino-4-imidazolecarboxamide <=> 5-Amino-4-imidazolecarboxyamide. 1-(5'-Phosphoribosyl)-5-amino-4-imidazolecarboxamide + Diphosphate <=> 5-Amino-4-imidazolecarboxyamide + 5-Phospho-alpha-D-ribose 1-diphosphate (R04378, EC 2.4.2.7). Catalysed by adenine phosphoribosyltransferase: NTU39_03320.
- AMP => Adenine. AMP + H2O <=> Adenine + D-Ribose 5-phosphate (R00182, EC 3.2.2.4). Catalysed by AMP nucleosidase: NTU39_06815.
- Adenine => Hypoxanthine. Adenine + H2O <=> Hypoxanthine + Ammonia (R01244, EC 3.5.4.2). Catalysed by adenine deaminase: NTU39_18600.
- Hypoxanthine => IMP. IMP + Diphosphate <=> Hypoxanthine + 5-Phospho-alpha-D-ribose 1-diphosphate (R01132, EC 2.4.2.8). Catalysed by hypoxanthine phosphoribosyltransferase: NTU39_23765.
- dAMP <=> dADP. ATP + dAMP <=> ADP + dADP (R01547, EC 2.7.4.3). Catalysed by adenylate kinase: adk.
- dAMP <=> Deoxyadenosine. dAMP + H2O <=> Deoxyadenosine + Orthophosphate (R02088, EC 3.1.3.5). Catalysed by 5'-nucleotidase: NTU39_04635; 5'/3'-nucleotidase: surE.
- AMP <=> Adenine. AMP + Diphosphate <=> Adenine + 5-Phospho-alpha-D-ribose 1-diphosphate (R00190, EC 2.4.2.7). Catalysed by adenine phosphoribosyltransferase: NTU39_03320.
- Adenosine <=> AMP. ATP + Adenosine <=> ADP + AMP (R00185, EC 2.7.1.20). Catalysed by adenosine kinase: NTU39_23705.
- Adenosine <=> Adenine. Adenosine + Orthophosphate <=> Adenine + alpha-D-Ribose 1-phosphate (R01561, EC 2.4.2.1). Catalysed by purine-nucleoside/S-methyl-5'-thioadenosine phosphorylase / adenosine deaminase: pgeF; purine/pyrimidine-nucleoside phosphorylase: NTU39_21240.
- Xanthine => Xanthosine 5'-phosphate. Xanthosine 5'-phosphate + Diphosphate <=> Xanthine + 5-Phospho-alpha-D-ribose 1-diphosphate (R02142, EC 2.4.2.8). Catalysed by hypoxanthine phosphoribosyltransferase: NTU39_23765.
- Xanthosine 5'-phosphate => Xanthosine. Xanthosine 5'-phosphate + H2O <=> Xanthosine + Orthophosphate (R02719, EC 3.1.3.5). Catalysed by 5'-nucleotidase: NTU39_04635; 5'/3'-nucleotidase: surE.
- Xanthosine <=> Xanthine. Xanthosine + Orthophosphate <=> Xanthine + alpha-D-Ribose 1-phosphate (R02297, EC 2.4.2.1). Catalysed by purine/pyrimidine-nucleoside phosphorylase: NTU39_21240.
- (S)-Allantoin <=> (R)(-)-Allantoin (R03925, EC 5.1.99.3). Catalysed by allantoin racemase: NTU39_14635.
- (S)-Ureidoglycine => (S)-Ureidoglycolate. (S)-Ureidoglycine + H2O <=> (S)-Ureidoglycolate + Ammonia (R05554, EC 3.5.3.26). Catalysed by (S)-ureidoglycine aminohydrolase: NTU39_14600.
- (S)-Ureidoglycolate <=> Urea + Glyoxylate. (S)-Ureidoglycolate <=> Glyoxylate + Urea (R00776, EC 4.3.2.3). Catalysed by ureidoglycolate lyase: NTU39_12360, NTU39_18145.
- Urea => HCO3- + Ammonia. Urea + 2 H2O <=> HCO3- + 2 Ammonia (R13420, EC 3.5.1.5). Catalysed by urease subunit alpha: ureC (NTU39_01795); urease subunit beta: NTU39_01800; urease subunit gamma: NTU39_01810.
- Oxamate => Oxalate + Ammonia. Oxamate + H2O <=> Oxalate + Ammonia (R11617, EC 3.5.1.126). Catalysed by oxamate amidohydrolase: NTU39_05925, NTU39_14610, ggt (NTU39_22880).
- 3',5'-Cyclic AMP => AMP. 3',5'-Cyclic AMP + H2O <=> AMP (R00191, EC 3.1.4.53). Catalysed by 3',5'-cyclic-AMP phosphodiesterase: NTU39_12510, NTU39_18695.
- Guanine => GMP. GMP + Diphosphate <=> Guanine + 5-Phospho-alpha-D-ribose 1-diphosphate (R01229, EC 2.4.2.8). Catalysed by hypoxanthine phosphoribosyltransferase: NTU39_23765.
- dGTP => dGMP. dGTP + H2O <=> dGMP + Diphosphate (R01855, EC 3.6.1.-). Catalysed by XTP/dITP diphosphohydrolase: rdgB (NTU39_16770).
- dGMP <=> Deoxyguanosine. dGMP + H2O <=> Deoxyguanosine + Orthophosphate (R01968, EC 3.1.3.5). Catalysed by 5'-nucleotidase: NTU39_04635; 5'/3'-nucleotidase: surE.
- dGMP <=> dGDP. ATP + dGMP <=> ADP + dGDP (R02090, EC 2.7.4.8). Catalysed by guanylate kinase: gmk.
- N6-Succino-2-amino-2'-deoxyadenylate => dZMP. N6-Succino-2-amino-2'-deoxyadenylate <=> dZMP + Fumarate (R12851, EC 4.3.2.2). Catalysed by adenylosuccinate lyase: purB.
- dZMP => dZDP. dZMP + ATP <=> dZDP + ADP (R12852, EC 2.7.4.8). Catalysed by guanylate kinase: gmk.
- dZDP => dZTP. dZDP + ATP <=> dZTP + ADP (R12853, EC 2.7.4.6). Catalysed by nucleoside-diphosphate kinase: ndk.
- dGTP => Deoxyguanosine. dGTP + H2O <=> Deoxyguanosine + Triphosphate (R01856, EC 3.1.5.1). Catalysed by dGTPase: NTU39_24880.
- GTP => Guanosine 3'-diphosphate 5'-triphosphate. ATP + GTP <=> AMP + Guanosine 3'-diphosphate 5'-triphosphate (R00429, EC 2.7.6.5). Catalysed by GTP pyrophosphokinase: NTU39_16335; GTP diphosphokinase / guanosine-3',5'-bis(diphosphate) 3'-diphosphatase: NTU39_16745.
- Guanosine 3'-diphosphate 5'-triphosphate <=> Guanosine 3',5'-bis(diphosphate). Guanosine 3'-diphosphate 5'-triphosphate + H2O <=> Guanosine 3',5'-bis(diphosphate) + Orthophosphate (R03409, EC 3.6.1.11, 3.6.1.40). Catalysed by exopolyphosphatase / guanosine-5'-triphosphate,3'-diphosphate pyrophosphatase: ppx (NTU39_18025).
- Guanosine 3',5'-bis(diphosphate) <=> GDP. Guanosine 3',5'-bis(diphosphate) + H2O <=> GDP + Diphosphate (R00336, EC 3.1.7.2). Catalysed by GTP diphosphokinase / guanosine-3',5'-bis(diphosphate) 3'-diphosphatase: NTU39_16745.
- IDP <=> ITP. ATP + IDP <=> ADP + ITP (R00722, EC 2.7.4.6). Catalysed by nucleoside-diphosphate kinase: ndk.
- ITP => IMP. ITP + H2O <=> IMP + Diphosphate (R00720, EC 3.6.1.66). Catalysed by XTP/dITP diphosphohydrolase: rdgB.
- ADP-ribose => D-Ribose 5-phosphate. ADP-ribose + H2O <=> AMP + D-Ribose 5-phosphate (R01054, EC 3.6.1.13, 3.6.1.-). Catalysed by ADP-ribose diphosphatase: NTU39_10355.
- alpha-D-Ribose 1-phosphate <=> D-Ribose 5-phosphate (R01057, EC 5.4.2.2). Catalysed by phosphoglucomutase: pgm (NTU39_13365); phosphomannomutase / phosphoglucomutase: NTU39_22990.
- XTP => Xanthosine 5'-phosphate. XTP + H2O <=> Xanthosine 5'-phosphate + Diphosphate (R02720, EC 3.6.1.66). Catalysed by XTP/dITP diphosphohydrolase: rdgB.
- dIDP <=> dITP. ATP + dIDP <=> ADP + dITP (R03530, EC 2.7.4.6). Catalysed by nucleoside-diphosphate kinase: ndk.
- dITP => 2'-Deoxyinosine 5'-phosphate. dITP + H2O <=> 2'-Deoxyinosine 5'-phosphate + Diphosphate (R03531, EC 3.6.1.66). Catalysed by XTP/dITP diphosphohydrolase: rdgB.
- 3'-AMP => Adenosine. 3'-AMP + H2O <=> Adenosine + Orthophosphate (R01562, EC 3.1.3.6). Catalysed by 5'/3'-nucleotidase: surE.
- Guanosine 3'-phosphate => Guanosine. Guanosine 3'-phosphate + H2O <=> Guanosine + Orthophosphate (R02148, EC 3.1.3.6). Catalysed by 5'/3'-nucleotidase: surE.
- Sulfate => Adenylyl sulfate. ATP + Sulfate <=> Diphosphate + Adenylyl sulfate (R00529, EC 2.7.7.4). Catalysed by sulfate adenylyltransferase subunit 1: NTU39_07075; sulfate adenylyltransferase subunit 2: cysD (NTU39_07070).

Modules complete in this genome
- De novo purine biosynthesis, PRPP + glutamine => IMP (M00048)
- Adenine ribonucleotide biosynthesis, IMP => ADP,ATP (M00049)
- Guanine ribonucleotide biosynthesis, IMP => GDP,GTP (M00050)
- Deoxyribonucleotide biosynthesis, ADP/GDP/CDP/UDP => dATP/dGTP/dCTP/dUTP (M00053)
- PRPP biosynthesis, ribose-5P => PRPP (M00005)
- Purine degradation, xanthine => urea (M00546)
- Guanine ribonucleotide degradation, GMP => Urate (M00959)
- Adenine ribonucleotide degradation, AMP => Urate (M00958)
